# Phosphotransferase system (PTS) - Streptomyces qaidamensis
KEGG pathway stsi02060
Organism: Streptomyces qaidamensis (Prokaryotes > Bacteria > Actinomycetota > Streptomyces)
Genes are placed on KEGG's reference pathway by orthology. The organism may not use every step.
Class: Environmental Information Processing > Membrane transport

The phosphoenolpyruvate (PEP)-dependent phosphotransferase system (PTS) is a major mechanism used by bacteria for uptake of carbohydrates, particularly hexoses, hexitols, and disaccharides, where the source of energy is from PEP. The PTS consists of two general components, enzyme I (EI) and histidine phosphocarrier protein (HPr), and of membrane-bound sugar specific permeases (enzymes II). Each enzyme II (EII) complex consists of one or two hydrophobic integral membrane domains (domains C and D) and two hydrophilic domains (domains A and B). EII complexes may exist as distinct proteins or as a single multidomain protein. The PTS catalyzes the uptake of carbohydrates and their conversion into their respective phosphoesters during transport. There are four successive phosphoryl transfers in the PTS. Initial autophosphorylation of EI, using PEP as a substrate, is followed by transfer of the phosphoryl group from EI to HPr. EIIA catalyzes the self-phosphoryl transfer from HPr after which the phosphoryl group is transferred to histidine or cysteine residues of EIIB. The sugar is transported through the membrane-bound EIIC and is phosphorylated by the appropriate sugar-specific EIIB.

Interactions and regulation (reference wiring, genes placed by orthology):
- A4E84_06830 [ptsI] activates A4E84_30035 [ptsH] by phosphorylation.
- A4E84_30035 [ptsH] activates A4E84_06825 [crr] and A4E84_15290 [nagE]/A4E84_15295 [nagE] by phosphorylation.
- A4E84_06825 [crr] is linked to D-Glucose 6-phosphate (relation type not given).
- A4E84_15290 [nagE]/A4E84_15295 [nagE] is linked to N-Acetyl-D-glucosamine 6-phosphate (relation type not given).
- A4E84_06825 [crr] is linked to Maltose 6'-phosphate/D-Glucose 6-phosphate (relation type not given).
- A4E84_06825 [crr] is linked to Arbutin 6-phosphate/Salicin 6-phosphate/6-Phospho-beta-D-glucosyl-(1,4)-D-glucose (relation type not given).
- A4E84_06825 [crr] is linked to N-Acetylmuramic acid 6-phosphate (relation type not given).
- A4E84_06825 [crr] is linked to alpha,alpha'-Trehalose 6-phosphate (relation type not given).
- A4E84_30035 [ptsH] activates A4E84_16815 [fruA] by phosphorylation.
- D-Glucose is linked to A4E84_06825 [crr] (relation type not given).
- A4E84_16820 [fruK] is linked to beta-D-Fructose 1,6-bisphosphate (relation type not given).
- N-Acetyl-D-glucosamine is linked to A4E84_15290 [nagE]/A4E84_15295 [nagE] (relation type not given).
- Maltose/D-Glucose is linked to A4E84_06825 [crr] (relation type not given).
- Arbutin/Salicin/Cellobiose is linked to A4E84_06825 [crr] (relation type not given).
- alpha,alpha-Trehalose is linked to A4E84_06825 [crr] (relation type not given).
- N-Acetylmuramate is linked to A4E84_06825 [crr] (relation type not given).

Genes:
- A4E84_06830: phosphoenolpyruvate--protein phosphotransferase [K08483; EC 2.7.3.9]
- A4E84_30035: phosphocarrier protein HPr [K02784]
- A4E84_06825: PTS glucose transporter subunit IIA [K02777; EC 2.7.1.-]
- A4E84_15290: PTS lactose transporter subunit IIC [K02804; EC 2.7.1.193]
- A4E84_15295: PTS sugar transporter subunit IIA [K02804; EC 2.7.1.193]
- A4E84_16815: PTS lactose transporter subunit IIC [K02770; EC 2.7.1.202]
- A4E84_16820: 1-phosphofructokinase [K00882; EC 2.7.1.56]
